Coenzyme metabolism > molybdenum cofactor biosynthesis > molybdopterin biosynthesis > molybdopterin synthase complex > catalytic component CNX6
Asparagus officinalis, MapMan bin assignment (PLAZA 5.0)

Identifier: 7.1.2.2.1
Parent bin: Coenzyme metabolism > molybdenum cofactor biosynthesis > molybdopterin biosynthesis > molybdopterin synthase complex

Genes assigned to this bin (2):
- evm.TU.AsparagusV1_06.140.V1.1
- evm.TU.AsparagusV1_Unassigned.969.V1.1
